Mycolic acid biosynthesis in Streptomyces davaonensis JCM 4913

Class: Lipid metabolism. Proteins placed by automatic annotation (unreviewed entries).

Member: enoyl-[acyl-carrier-protein] reductase (NADH) (EC 1.3.1.9). Genes: inhA (BN159_6718, K4RCJ0)
  a 2,3-saturated acyl-[ACP] + NAD(+) = a (2E)-enoyl-[ACP] + NADH + H(+) [RHEA:10240]
